Purine and Pyrimidine Biosynthesis in Mycoplasma feriruminatoris G5847
Subsystem of EMBL GEMs Mycoplasma feriruminatoris G5847, a genome-scale metabolic model of Mycoplasma feriruminatoris G5847. It holds 11 reactions and 5 genes.
The model file names no subsystems; reactions are grouped by the subsystem or pathway that their identifiers have in BiGG, VMH, KEGG or MetaCyc, so a group may be only a fragment of its pathway.

1. Aminoimidazole riboside kinase (AIRSK)
   ATP + Aminoimidazole-riboside -> ADP + 5-amino-1-(5-phospho-D-ribosyl)imidazole + H+  (cytosol)

2. CTP synthase (glutamine) (CTPS2), EC 6.3.4.2
   ATP + L-Glutamine + H2O + UTP -> ADP + CTP + L-Glutamate + 2 H+ + Phosphate  (cytosol)
   Genes: WP_008363161.1

3. GMP synthase (GMPS), EC 6.3.5.2
   ATP + Ammonium + Xanthosine 5'-phosphate -> AMP + GMP + 2 H+ + Diphosphate  (cytosol)

4. Guanylate kinase  GMPdATP (GK2), EC 2.7.4.8
   DATP + GMP <-> DADP + GDP  (cytosol)
   Genes: gmk

5. GMP reductase (GMPR), EC 1.7.1.7
   GMP + 2 H+ + NADPH -> IMP + NADP+ + Ammonium  (cytosol)
   Genes: WP_008363213.1

6. Adenylosuccinate synthase (ADSS), EC 6.3.4.4
   L-Aspartate + GTP + IMP -> N6-(1,2-Dicarboxyethyl)-AMP + GDP + 2 H+ + Phosphate  (cytosol)
   Genes: WP_008362669.1

7. Adenylsuccinate lyase (ADSL1r), EC 4.3.2.2
   N6-(1,2-Dicarboxyethyl)-AMP <-> AMP + Fumarate  (cytosol)
   Genes: WP_008362668.1

8. Adenylosuccinate lyase (ADSL2r), EC 4.3.2.2
   (S)-2-[5-Amino-1-(5-phospho-D-ribosyl)imidazole-4-carboxamido]succinate <-> 5-Amino-1-(5-Phospho-D-ribosyl)imidazole-4-carboxamide + Fumarate  (cytosol)
   Genes: WP_008362668.1

9. Phosphoribosylaminoimidazolecarboxamide formyltransferase (AICART), EC 2.1.2.3
   10-Formyltetrahydrofolate + 5-Amino-1-(5-Phospho-D-ribosyl)imidazole-4-carboxamide <-> 5-Formamido-1-(5-phospho-D-ribosyl)imidazole-4-carboxamide + 5,6,7,8-Tetrahydrofolate  (cytosol)

10. IMP cyclohydrolase (IMPC), EC 3.5.4.10
   H2O + IMP <-> 5-Formamido-1-(5-phospho-D-ribosyl)imidazole-4-carboxamide  (cytosol)

11. Phosphoribosylaminoimidazolesuccinocarboxamide synthase (PRASCSi), EC 6.3.2.6
   5-amino-1-(5-phospho-D-ribosyl)imidazole-4-carboxylate + L-Aspartate + ATP -> (S)-2-[5-Amino-1-(5-phospho-D-ribosyl)imidazole-4-carboxamido]succinate + ADP + H+ + Phosphate  (cytosol)